EMBL GEMs Enterococcus pseudoavium NBRC 100491: Reactions with no subsystem
Organism: Enterococcus pseudoavium NBRC 100491
13 reactions and 11 genes.

1. 4 carboxymuconolactone decarboxylase, EC 4.1.1.44
   4-Carboxymuconolactone => CO2 + H+ + 5-Oxo-4,5-dihydrofuran-2-acetate  (cytosol)

2. Cysteine lyase (nadph)
   L-Cysteine + H+ + NADPH => L-Alanine + Hydrogen sulfide + NADP+  (cytosol)
   Genes: WP_067627357.1

3. Biomass reaction
   0.000215957 10-Formyltetrahydrofolate + 0.497466 L-Alanine + 0.000215957 S-Adenosyl-L-methionine + 0.286451 L-Arginine + 0.233442 L-Asparagine + 0.233442 L-Aspartate + 52.4155 ATP + 0.00504062 Calcium + 0.00504062 Chloride + 0.000557809 CoA + 9.68419e-05 Co2+ + 0.129292 CTP + 0.000686609 Cu2+ + 0.0886878 L-Cysteine + 0.0253397 DATP + 0.0261638 DCTP + 0.0261638 DGTP + 0.0253397 DTTP + 0.000215957 FAD + 0.00650293 Fe2+ + 0.00756142 Fe3+ + 0.254849 L-Glutamine + 0.254849 L-Glutamate + 0.59329 Glycine + 0.208303 GTP + 47.0666 H2O + 0.0917461 L-Histidine + 0.281354 L-Isoleucine + 0.189029 Potassium + 0.436303 L-Leucine + 0.332324 L-Lysine + 0.148832 L-Methionine + 0.00840103 Magnesium + 0.000215957 5,10-Methylenetetrahydrofolate + 0.000669178 Mn2+ + 9.68419e-05 Menaquinol 8 + 0.00177318 NAD+ + 0.000432883 NADP+ + 0.179414 L-Phenylalanine + 0.214074 L-Proline + 0.000215957 Pyridoxal 5'-phosphate + 0.000215957 Riboflavin + 0.208977 L-Serine + 0.004201 Sulfate + 0.000215957 5,6,7,8-Tetrahydrofolate + 0.000215957 Thiamine diphosphate + 0.245675 L-Threonine + 0.0550478 L-Tryptophan + 0.133541 L-Tyrosine + 0.0968419 Undecaprenyl-diphospho-N-acetylmuramoyl-(N-acetylglucosamine)-L-ala-D-glu-meso-2,6-diaminopimeloyl-D-ala-D-ala + 0.139553 UTP + 0.409798 L-Valine + 0.000330231 Zinc => 52.2462 ADP + 52.2462 H+ + 52.242 Phosphate + 0.749462 Diphosphate  (cytosol)

4. Glutathione peroxidase
   Oxidized glutathione + 2 H2O <=> 2 Reduced glutathione + Hydrogen peroxide  (extracellular space)
   Genes: WP_067623699.1

5. IMP cyclohydrolase, EC 3.5.4.10
   5-Formamido-1-(5-phospho-D-ribosyl)imidazole-4-carboxamide => H2O + IMP  (cytosol)
   Genes: WP_067622567.1

6. Acetohydroxy acid isomeroreductase, EC 1.1.1.86
   (S)-2-Acetolactate + H+ + NADPH => (R)-2,3-Dihydroxy-3-methylbutanoate + NADP+  (cytosol)
   Genes: WP_067626901.1

7. Nicotinate phosphoribosyltransferase
   Nicotinate D-ribonucleotide + Diphosphate <=> H+ + Nicotinate + 5-Phospho-alpha-D-ribose 1-diphosphate  (cytosol)
   Genes: WP_067623245.1

8. NADH oxidase, EC 1.6.3.3
   H+ + NADH + O2 => Hydrogen peroxide + NAD+  (cytosol)
   Genes: WP_067622088.1 and WP_067622090.1

9. Phosphoglycerate mutase, EC 5.4.2.12
   3-Phospho-D-glycerate <=> D-Glycerate 2-phosphate  (cytosol)
   Genes: WP_067622442.1

10. Ferredoxin : nadp reductase
   H+ + NADH + 2 NADP+ + Ferredoxin (reduced form 4:2) => NAD+ + 2 NADPH + Ferredoxin (oxidized form 4:2)  (cytosol)
   Genes: WP_067622466.1

11. Pyruvate synthase
   CoA + Pyruvate + Ferredoxin (oxidized form 4:2) <=> Acetyl-CoA + CO2 + H+ + Ferredoxin (reduced form 4:2)  (cytosol)
   Genes: WP_067626938.1

12. Hydroxymethylglutaryl CoA synthase (ir), EC 2.3.3.10
   Acetoacetyl-CoA + Acetyl-CoA + H2O => CoA + H+ + Hydroxymethylglutaryl CoA  (cytosol)
   Genes: WP_067624836.1

13. Hydroxymethylglutaryl CoA reductase (ir), EC 1.1.1.34
   2 H+ + 2 NADPH + Hydroxymethylglutaryl CoA => CoA + 2 NADP+ + R Mevalonate  (cytosol)